A KEGG organism pathway
Organism: Arachidicoccus soli (Prokaryotes > Bacteria > Bacteroidota > Arachidicoccus)
Derived from the reference map by orthology, which does not show that the pathway is active here.

Reactions
  L-Asparagine => L-Aspartate. L-Asparagine + H2O <=> L-Aspartate + Ammonia (R00485, EC 3.5.1.1). Catalysed by L-asparaginase: D6B99_11240.
  3-Cyano-L-alanine => gamma-Glutamyl-beta-cyanoalanine. 3-Cyano-L-alanine + L-Glutamate <=> gamma-Glutamyl-beta-cyanoalanine + H2O (R03970, EC 2.3.2.2). Catalysed by gamma-glutamyltranspeptidase / glutathione hydrolase: ggt (D6B99_13625).
  3-Aminopropiononitrile => gamma-Glutamyl-beta-aminopropiononitrile. 3-Aminopropiononitrile + L-Glutamate <=> gamma-Glutamyl-beta-aminopropiononitrile + H2O (R03971, EC 2.3.2.2). Catalysed by gamma-glutamyltranspeptidase / glutathione hydrolase: ggt.
  Dhurrin => (S)-4-Hydroxymandelonitrile. Dhurrin + H2O <=> (S)-4-Hydroxymandelonitrile + beta-D-Glucose (R10035, EC 3.2.1.21). Catalysed by beta-glucosidase: bglX (D6B99_01805), bglX (D6B99_14810), D6B99_00595, D6B99_06475, D6B99_10725, D6B99_10810, D6B99_05385, bglX (D6B99_03925), D6B99_03065.
  Glycine <=> L-Serine. 5,10-Methylenetetrahydrofolate + Glycine + H2O <=> Tetrahydrofolate + L-Serine (R00945, EC 2.1.2.1). Catalysed by glycine hydroxymethyltransferase: D6B99_14565.
  Prunasin => Mandelonitrile. Prunasin + H2O <=> Mandelonitrile + D-Glucose (R02558, EC 3.2.1.21). Catalysed by beta-glucosidase: bglX, D6B99_00595, D6B99_06475, D6B99_10725, D6B99_10810, D6B99_05385, D6B99_03065.
  Amygdalin => Prunasin. Prunasin + D-Glucose <=> Amygdalin + H2O (R02985, EC 3.2.1.21). Catalysed by beta-glucosidase: bglX, D6B99_00595, D6B99_06475, D6B99_10725, D6B99_10810, D6B99_05385, D6B99_03065.
  Lotaustralin => (2R)-2-Hydroxy-2-methylbutanenitrile. Lotaustralin + H2O <=> (2R)-2-Hydroxy-2-methylbutanenitrile + beta-D-Glucose (R10039, EC 3.2.1.21). Catalysed by beta-glucosidase: bglX, D6B99_00595, D6B99_06475, D6B99_10725, D6B99_10810, D6B99_05385, D6B99_03065.
  Linamarin => Acetone cyanohydrin. Linamarin + H2O <=> Acetone cyanohydrin + beta-D-Glucose (R10040, EC 3.2.1.21). Catalysed by beta-glucosidase: bglX, D6B99_00595, D6B99_06475, D6B99_10725, D6B99_10810, D6B99_05385, D6B99_03065.

This pathway is Cyanoamino acid metabolism - Arachidicoccus soli.
KEGG pathway ark00460
Class: Metabolism > Metabolism of other amino acids
